8128 (GEMsforTrophicLevels): Thiamine metabolism
Organism: Oreochromis niloticus
7 reactions and 8 genes.

- H2O + thiamin-PP → H+ + Pi + thiamin-P in the mitochondria. HMR_8744, encoded by ntpcr.
- ATP + thiamin → AMP + H+ + thiamin-PP in the cytosol. HMR_4204 (EC 2.7.6.2), encoded by tpk1.
- ATP + thiamin-PP → ADP + thiamin-PPP in the cytosol. HMR_4206 (EC 2.7.6.2), encoded by tpk1.
- H2O + thiamin-PPP → H+ + Pi + thiamin-PP in the cytosol. HMR_4207 (EC 3.6.1.28), encoded by thtpa.
- H2O + thiamin-PP → H+ + Pi + thiamin-P in the cytosol. HMR_4208 (EC 3.6.1.15), encoded by ntpcr.
- H2O + thiamin-P → Pi + thiamin in the cytosol. HMR_8748, no gene assigned.
- H+ + pyruvate + thiamin-PP → 2-(alpha-hydroxyethyl)thiamine-diphosphate + CO2 in the cytosol. HMR_8746 (EC 1.2.4.1), encoded by (pdha1a or LOC100691217 or LOC100705761 or LOC100709515) and pdhb.

Genes: tpk1, thtpa, ntpcr, pdha1a, LOC100691217, LOC100705761, LOC100709515, pdhb